# Nutrient uptake > metal homeostasis > iron > long-distance iron transport > ferric-citrate complex transporter (FRD)

Organism: Arabidopsis thaliana
Source: MapMan bin assignment (PLAZA 5.0)

Genes assigned to this bin (2):
- AT1G51340 (MATE efflux family protein)
- FRD3 (MATE efflux family protein)

Identifier: 25.4.2.5.1
Parent bin: Nutrient uptake > metal homeostasis > iron > long-distance iron transport
